MapMan bin: Nutrient uptake > phosphorus assimilation > phosphate signalling > transcription factor (PHR1)
Species: Lotus japonicus
Database: MapMan bin assignment (MapMan store resource 543)
Identifier: 25.3.1.1
Parent bin: Nutrient uptake > phosphorus assimilation > phosphate signalling

Genes assigned to this bin (3):
- lotjagi1g1v0705400
- lotjagi1g1v0784100
- lotjagi5g1v0209500
